Organism: Stachybotrys elegans. Proteins placed by automatic annotation (unreviewed entries).

Sub-pathway: L-glutamate from L-proline
Step 2 of 2: L-glutamate gamma-semialdehyde dehydrogenase (EC 1.2.1.88). Genes: B0I35DRAFT_140034 (A0A8K0WWL7)
  L-glutamate 5-semialdehyde + NAD(+) + H2O = L-glutamate + NADH + 2 H(+) [RHEA:30235]

Pathway: L-proline degradation into L-glutamate (amino-acid degradation) in Stachybotrys elegans.
